L-phenylalanine degradation in Coptis chinensis

Class: Amino-acid degradation. Proteins placed by automatic annotation (unreviewed entries).

Sub-pathway: acetoacetate and fumarate from L-phenylalanine
Step 4 of 6: homogentisate 1,2-dioxygenase (EC 1.13.11.5). Genes: IFM89_007608 (A0A835GYB1)
  homogentisate + O2 = 4-maleylacetoacetate + H(+) [RHEA:15449]
Step 6 of 6: fumarylacetoacetase (EC 3.7.1.2). Genes: IFM89_000116 (A0A835HZ77)
  4-fumarylacetoacetate + H2O = acetoacetate + fumarate + H(+) [RHEA:10244]

Not placed at a step:
Other members. Genes: IFM89_027165 (A0A835IFB8), IFM89_007607 (A0A835LI32), IFM89_015762 (A0A835LIR2), IFM89_008988 (A0A835LTU2)
